Photosynthesis > photophosphorylation > chlororespiration > NADH dehydrogenase-like (NDH) complex > lumen subcomplex L > component PnsL3/PQL2
Carica papaya, MapMan bin assignment (PLAZA 5.0)

Identifier: 1.1.8.1.4.3
Parent bin: Photosynthesis > photophosphorylation > chlororespiration > NADH dehydrogenase-like (NDH) complex > lumen subcomplex L

Genes assigned to this bin (1):
- Cpa.g.sc97.80
